# RNA processing > mRNA sequestration > ribonuclease (TSN)

Organism: Oropetium thomaeum
Source: MapMan bin assignment (PLAZA 5.0)

Genes assigned to this bin (1):
- Ot_Chr1_g11305

Identifier: 16.8.5
Parent bin: RNA processing > mRNA sequestration
